Carbohydrate-active enzymes of one genome, by CAZy family (locus or protein name [GenBank protein]).
Glycoside Hydrolases (GH) in 48 proteins; GlycosylTransferases (GT) in 33 proteins; Carbohydrate Esterases (CE) in 3 proteins; Auxiliary Activitys (AA) in 1 proteins; Carbohydrate-Binding Modules (CBM) in 16 proteins

GH1
  AH4AK4_3713 [AHE51130.1]
  AH4AK4_1953 [AHE49408.1]
  AH4AK4_1851 [AHE49306.1]
GH2
  AH4AK4_0129 [AHE47633.1]
  AH4AK4_4032 [AHE51431.1]
GH3
  AH4AK4_1957 [AHE49412.1]
GH5
  AH4AK4_4038 [AHE51437.1]
  AH4AK4_4042 (fragment) [AHE51441.1]
GH8
  AH4AK4_0702 [AHE48194.1]
GH9
  AH4AK4_1235 [AHE48696.1]
GH13
  AH4AK4_0409 [AHE47913.1]
  AH4AK4_3523 [AHE50945.1]
  AH4AK4_1164 [AHE48634.1]
  AH4AK4_1880 [AHE49335.1]
  AH4AK4_3720 [AHE51137.1]
  AH4AK4_3128 [AHE50559.1]
GH18+CBM5+CBM5
  AH4AK4_3355 [AHE50781.1]
GH19+CBM5
  AH4AK4_2199 [AHE49649.1]
GH20
  AH4AK4_1371 [AHE48832.1]
  AH4AK4_1232 [AHE48693.1]
GH23
  AH4AK4_1405 [AHE48864.1]
  AH4AK4_0295 [AHE47799.1]
  AH4AK4_2287 [AHE49733.1]
  AH4AK4_2392 [AHE49833.1]
  AH4AK4_3040 [AHE50471.1]
  AH4AK4_3375 [AHE50801.1]
  AH4AK4_3661 [AHE51082.1]
  AH4AK4_3784 [AHE51197.1]
GH23+CBM50+CBM50+CBM50
  AH4AK4_1412 [AHE48871.1]
GH32
  AH4AK4_2887 [AHE50323.1]
GH36
  AH4AK4_1778 [AHE49233.1]
GH63
  AH4AK4_1216 [AHE48677.1]
GH73
  AH4AK4_2727 [AHE50164.1]
GH77
  AH4AK4_0746 [AHE48234.1]
GH84
  AH4AK4_1315 [AHE48776.1]
GH102
  AH4AK4_2176 [AHE49626.1]
GH103
  AH4AK4_1079 [AHE48549.1]
  AH4AK4_1388 [AHE48849.1]
  AH4AK4_1997 [AHE49447.1]
GHnc
  AH4AK4_0640 [AHE48137.1]
  AH4AK4_2104 [AHE49554.1]
GT1
  AH4AK4_3438 [AHE50864.1]
GT2
  AH4AK4_0700 [AHE48192.1]
  AH4AK4_3125 [AHE50556.1]
  AH4AK4_3373 [AHE50799.1]
  AH4AK4_4137 [AHE51535.1]
  AH4AK4_2771 (fragment) [AHE50208.1]
GT4
  AH4AK4_2772 (fragment) [AHE50209.1]
GT4+CE4
  AH4AK4_0089 [AHE47600.1]
GT5
  AH4AK4_3675 [AHE51096.1]
GT9
  AH4AK4_0040 [AHE47556.1]
  AH4AK4_0093 [AHE47604.1]
  AH4AK4_4136 [AHE51534.1]
  AH4AK4_4138 [AHE51536.1]
GT14
  AH4AK4_3109 [AHE50540.1]
GT19
  AH4AK4_3152 [AHE50583.1]
GT25
  AH4AK4_0091 [AHE47602.1]
GT28
  AH4AK4_3773 [AHE51186.1]
GT30
  AH4AK4_4135 [AHE51533.1]
GT32
  AH4AK4_0092 [AHE47603.1]
GT35
  AH4AK4_2263 [AHE49710.1]
GT51
  AH4AK4_3472 [AHE50894.1]
  AH4AK4_1140 [AHE48610.1]
  AH4AK4_1991 [AHE49441.1]
  AH4AK4_1547 [AHE49006.1]
GT56
  AH4AK4_2775 (fragment) [AHE50212.1]
GT83
  AH4AK4_3371 [AHE50797.1]
GT84+GH189+GH94
  AH4AK4_3145 [AHE50576.1]
GT104
  AH4AK4_1106 [AHE48576.1]
GT119
  AH4AK4_3774 [AHE51187.1]
  AH4AK4_1080 [AHE48550.1]
GT121
  AH4AK4_0090 [AHE47601.1]
GTnc
  AH4AK4_1563 [AHE49022.1]
  AH4AK4_3127 [AHE50558.1]
CE9
  AH4AK4_1368 [AHE48829.1]
CE11
  AH4AK4_3768 (fragment) [AHE51181.1]
AA10+CBM73
  AH4AK4_0685 [AHE48177.1]
CBM5+CBM5
  AH4AK4_3354 [AHE50780.1]
CBM34+GH13
  AH4AK4_4101 [AHE51499.1]
CBM41+CBM48+GH13
  AH4AK4_0707 [AHE48199.1]
CBM48+GH13
  AH4AK4_0747 [AHE48235.1]
  AH4AK4_0748 [AHE48236.1]
CBM50
  AH4AK4_0195 [AHE47699.1]
  AH4AK4_3403 [AHE50829.1]
CBM50+CBM50
  AH4AK4_3532 [AHE50953.1]
CBM73+GH18+CBM5
  AH4AK4_0915 [AHE48387.1]
CBMnc
  AH4AK4_0032 [AHE47548.1]

This is Aeromonas hydrophila 4AK4.